Valine, leucine and isoleucine degradation in Thermorudis peleae KI4
Subsystem of EMBL GEMs Thermorudis peleae KI4, a genome-scale metabolic model of Thermorudis peleae KI4. It holds 4 reactions and 3 genes.
The model file names no subsystems; reactions are grouped by the subsystem or pathway that their identifiers have in BiGG, VMH, KEGG or MetaCyc, so a group may be only a fragment of its pathway.

1. 3-hydroxyacyl-CoA dehydratase (3-hydroxyisobutyryl-CoA) (mitochondria) (ECOAH12), EC 4.2.1.17
   H2O + 2-Methylprop-2-enoyl-CoA -> (S)-3-Hydroxyisobutyryl-CoA  (cytosol)

2. 2 Methylprop 2 enoyl CoA  2 Methylbut 2 enoyl CoA (ECOAH9ir), EC 4.2.1.17
   H2O + Trans-2-Methylbut-2-enoyl-CoA <-> (S)-3-Hydroxy-2-methylbutyryl-CoA  (cytosol)
   Genes: WP_038038737.1

3. 3 hydroxyacyl CoA dehydrogenase  2 Methylacetoacetyl CoA (HACD9), EC 1.1.1.35
   NAD+ + (S)-3-Hydroxy-2-methylbutyryl-CoA <-> H+ + NADH + 2-Methyl-3-acetoacetyl-CoA  (cytosol)
   Genes: WP_038038492.1

4. 2-Methylacetyl-CoA thiolase (MACCOAT), EC 2.3.1.9
   CoA + 2-Methyl-3-acetoacetyl-CoA -> Acetyl-CoA + Propanoyl-CoA  (cytosol)
   Genes: WP_038038495.1